Phytohormone action > signalling peptides > NCRP (non-cysteine-rich-peptide) category > CLE-TDIF-peptide activity
Lupinus albus, MapMan bin assignment (PLAZA 5.0)

Identifier: 11.10.1.9
Parent bin: Phytohormone action > signalling peptides > NCRP (non-cysteine-rich-peptide) category
Child terms with annotated genes: Phytohormone action > signalling peptides > NCRP (non-cysteine-rich-peptide) category > CLE-TDIF-peptide activity > TDIF-precursor polypeptide (4)

Phytohormone action > signalling peptides > NCRP (non-cysteine-rich-peptide) category > CLE-TDIF-peptide activity > TDIF-precursor polypeptide (4):
- Lalb_Chr01g0022391
- Lalb_Chr03g0041841
- Lalb_Chr07g0188171
- Lalb_Chr18g0051961
